UDP-alpha-D-xylose biosynthesis in Pseudodesulfovibrio mercurii

Class: Nucleotide-sugar biosynthesis. Proteins placed by automatic annotation (unreviewed entries).

Other members. Genes: DND132_0849 (F0JHK4)
